Organism: Gimesia algae. Proteins placed by automatic annotation (unreviewed entries).

Member: acyl phosphate:glycerol-3-phosphate acyltransferase (EC 2.3.1.275). Genes: plsY (Pan161_27010, A0A517VDI3)
  an acyl phosphate + sn-glycerol 3-phosphate = a 1-acyl-sn-glycero-3-phosphate + phosphate [RHEA:34075]
Member: phosphate acyltransferase (EC 2.3.1.274). Genes: plsX (Pan161_22810, A0A517VCB0)
  a fatty acyl-[ACP] + phosphate = an acyl phosphate + holo-[ACP] [RHEA:42292]

Pathway: phospholipid metabolism (lipid metabolism) in Gimesia algae.
